Organism: Geobacillus kaustophilus HTA426, genome GCF_000009785.1 (Bacilli); 21 of 21 orthologous groups of one pathway present.

- RpsA, Ribosomal protein S1 (COG0539): GK_RS11490 (WP_011231709.1, 387 aa)
- RpsB, Ribosomal protein S2 (COG0052): GK_RS06690 (WP_011230749.1, 235 aa)
- RpsC, Ribosomal protein S3 (COG0092): GK_RS00915 (WP_011229626.1, 218 aa)
- RpsD, Ribosomal protein S4 or related protein (COG0522): GK_RS14345 (WP_011232276.1, 200 aa)
- RpsE, Ribosomal protein S5 (COG0098): GK_RS00970 (WP_011229636.1, 166 aa)
- RpsF, Ribosomal protein S6 (COG0360): GK_RS17770 (WP_011232945.1, 95 aa)
- RpsG, Ribosomal protein S7 (COG0049): GK_RS00865 (WP_011229617.1, 156 aa)
- RpsH, Ribosomal protein S8 (COG0096): GK_RS00955 (WP_012820490.1, 132 aa)
- RpsI, Ribosomal protein S9 (COG0103): GK_RS01055 (WP_011229652.1, 130 aa)
- RpsJ, Ribosomal protein S10 (COG0051): GK_RS00880 (WP_008881945.1, 102 aa)
- RpsK, Ribosomal protein S11 (COG0100): GK_RS01015 (WP_011229644.1, 129 aa)
- RpsL, Ribosomal protein S12 (COG0048): GK_RS00860 (WP_011229616.1, 140 aa)
- RpsM, Ribosomal protein S13 (COG0099): GK_RS01010 (WP_008881920.1, 121 aa)
- RpsN, Ribosomal protein S14 (COG0199): GK_RS00950 (WP_003247599.1, 61 aa)
- RpsO, Ribosomal protein S15P/S13E (COG0184): GK_RS06785 (WP_011230768.1, 89 aa)
- RpsP, Ribosomal protein S16 (COG0228): GK_RS06430 (WP_011230697.1, 90 aa)
- RpsQ, Ribosomal protein S17 (COG0186): GK_RS00930 (WP_011229629.1, 87 aa)
- RpsR, Ribosomal protein S18 (COG0238): GK_RS17760 (WP_008880812.1, 78 aa)
- RpsS, Ribosomal protein S19 (COG0185): GK_RS00905 (WP_011229624.1, 92 aa)
- RpsT, Ribosomal protein S20 (COG0268): GK_RS12930 (WP_011231991.1, 89 aa)
- RpsU, Ribosomal protein S21 (COG0828): GK_RS12855 (WP_008879912.1, 57 aa)

Pathway or system: Ribosome 30S subunit.
